A KEGG organism pathway
Organism: Halobaculum magnesiiphilum (Prokaryotes > Archaea > Methanobacteriota > Halobaculum)
Derived from the reference map by orthology, which does not show that the pathway is active here.

[Reactions]
- L-Tyrosine <=> 3-(4-Hydroxyphenyl)pyruvate. L-Tyrosine + 2-Oxoglutarate <=> 3-(4-Hydroxyphenyl)pyruvate + L-Glutamate (R00734, EC 2.6.1.1, 2.6.1.9). Catalysed by aspartate aminotransferase: K6T50_04520, K6T50_06155, K6T50_11130; histidinol-phosphate aminotransferase: hisC (K6T50_03095).
- Prephenate => 3-(4-Hydroxyphenyl)pyruvate. Prephenate + NAD+ <=> 3-(4-Hydroxyphenyl)pyruvate + CO2 + NADH + H+ (R01728, EC 1.3.1.12). Catalysed by prephenate dehydrogenase: K6T50_02985.

This pathway is Novobiocin biosynthesis - Halobaculum magnesiiphilum.
KEGG pathway hmp00401
Class: Metabolism > Biosynthesis of other secondary metabolites
